Organism: Candidatus Thorarchaeota archaeon bin27, genome GCA_020348985.1 (Asgardarchaeota); 9 of 12 orthologous groups of one pathway present.

- MoaA, GTP 3',8-cyclase MoaA (COG2896; EC 4.1.99.22): JSW61_08425 (UCE09010.1, 328 aa)
  GTP + AH2 + S-adenosyl-L-methionine = (8S)-3',8-cyclo-7,8-dihydroguanosine 5'-triphosphate + 5'-deoxyadenosine + L-methionine + A + H(+)
- MoaC, Molybdenum cofactor biosynthesis enzyme MoaC (COG0315; EC 4.6.1.17): JSW61_08430 (UCE09011.1, 294 aa)
  (8S)-3',8-cyclo-7,8-dihydroguanosine 5'-triphosphate = cyclic pyranopterin phosphate + diphosphate
- MoaE, Molybdopterin synthase catalytic subunit MoaE (COG0314; EC 2.8.1.12): JSW61_08430 (UCE09011.1, 294 aa)
  2 [molybdopterin-synthase sulfur-carrier protein]-C-terminal-Gly-aminoethanethioate + cyclic pyranopterin phosphate + H2O = molybdopterin + 2 [molybdopterin-synthase sulfur-carrier protein]-C-terminal Gly-Gly + 2 H(+)
- MoaD, Molybdopterin synthase sulfur carrier subunit MoaD (COG1977; EC 2.8.1.12): JSW61_00810 (UCE10499.1, 97 aa), JSW61_01555 (UCE10641.1, 93 aa), JSW61_02430 (UCE10808.1, 93 aa)
  2 [molybdopterin-synthase sulfur-carrier protein]-C-terminal-Gly-aminoethanethioate + cyclic pyranopterin phosphate + H2O = molybdopterin + 2 [molybdopterin-synthase sulfur-carrier protein]-C-terminal Gly-Gly + 2 H(+)
- MobA, Molybdopterin-guanine dinucleotide biosynthesis protein A (COG0746; EC 2.7.7.77): JSW61_04940 (UCE11285.1, 214 aa)
  Mo-molybdopterin + GTP + H(+) = Mo-molybdopterin guanine dinucleotide + diphosphate
- MobB, Molybdopterin-guanine dinucleotide biosynthesis adapter protein (COG1763): JSW61_14315 (UCE10125.1, 166 aa)
- ThiF, Molybdopterin biosynthesis adenylyltransferase (COG0476; EC 2.7.7.80): JSW61_08470 (UCE09018.1, 247 aa), JSW61_11620 (UCE09606.1, 341 aa)
  [molybdopterin-synthase sulfur-carrier protein]-C-terminal Gly-Gly + ATP + H(+) = [molybdopterin-synthase sulfur-carrier protein]-C-terminal Gly-Gly-AMP + diphosphate
- MoeA, Molybdopterin Mo-transferase (COG0303; EC 2.10.1.1): JSW61_08440 (UCE11908.1, 401 aa)
  adenylyl-molybdopterin + molybdate = Mo-molybdopterin + AMP + H(+)
- MoaB, Molybdopterin adenylyltransferase MoaB/MogA (COG0521; EC 2.7.7.75): JSW61_08435 (UCE09012.1, 166 aa)
  molybdopterin + ATP + H(+) = adenylyl-molybdopterin + diphosphate
Not found in this genome: ModA (COG0725), ModB (COG4149), ModC (COG4148)

Pathway or system: Molybdopterin biosynthesis.
